CDP-diacylglycerol biosynthesis in Aspergillus luchuensis

Class: Phospholipid metabolism. Proteins placed by automatic annotation (unreviewed entries).

Sub-pathway: CDP-diacylglycerol from sn-glycerol 3-phosphate
Step 3 of 3: phosphatidate cytidylyltransferase (EC 2.7.7.41). Genes: AKAW2_11336A (A0A146F220)
  a 1,2-diacyl-sn-glycero-3-phosphate + CTP + H(+) = a CDP-1,2-diacyl-sn-glycerol + diphosphate [RHEA:16229]

Not placed at a step:
Other members. Genes: TAM41 (AKAW2_10422A, A0A7R7VZ36)
